MapMan bin: Coenzyme metabolism > NAD/NADP biosynthesis > de-novo pathway > quinolinate phosphoribosyl transferase
Species: Triticum dicoccoides
Database: MapMan bin assignment (PLAZA 5.0)
Identifier: 7.9.1.3
Parent bin: Coenzyme metabolism > NAD/NADP biosynthesis > de-novo pathway

Genes assigned to this bin (2):
- TRIDC5AG051860
- TRIDC5BG056190
